Organism: Rattus norvegicus (translated from human by orthology)

Regulation collected from pathway and interaction resources:
A0A0G2JSI8 regulates transcription of [this gene product] [HTRIdb; PMID 20610535]

Target: Dnah3
Identifier: A0A8I6GLR7